Pathway: Riboflavin metabolism - Anopheles albimanus
KEGG pathway aali00740
Organism: Anopheles albimanus (Eukaryotes > Animals > Insects > Diptera)
Derived from the reference map by orthology, which does not show that the pathway is active here.
Class: Metabolism > Metabolism of cofactors and vitamins

## Reactions
FMN => FAD. ATP + FMN <=> Diphosphate + FAD (R00161, EC 2.7.7.2). Catalysed by FAD synthetase: 118461400.
FMN => Riboflavin. FMN + H2O <=> Riboflavin + Orthophosphate (R00548, EC 3.1.3.2). Catalysed by low molecular weight phosphotyrosine protein phosphatase: 118456672, 118459365; lysosomal acid phosphatase: Acph-1 (118457956), 118458839.
